CDP-diacylglycerol biosynthesis in Aquipluma nitroreducens

Class: Phospholipid metabolism. Proteins placed by automatic annotation (unreviewed entries).

Sub-pathway: CDP-diacylglycerol from sn-glycerol 3-phosphate
Step 3 of 3: phosphatidate cytidylyltransferase (EC 2.7.7.41). Genes: AQPE_0728 (A0A5K7S4U9)
  a 1,2-diacyl-sn-glycero-3-phosphate + CTP + H(+) = a CDP-1,2-diacyl-sn-glycerol + diphosphate [RHEA:16229]
